L-lysine biosynthesis via DAP pathway in Taibaiella lutea

Class: Amino-acid biosynthesis. Proteins placed by automatic annotation (unreviewed entries).

Sub-pathway: (S)-tetrahydrodipicolinate from L-aspartate
Step 1 of 4: aspartate kinase (EC 2.7.2.4). Genes: F0919_05870 (A0A5M6CS29)
  L-aspartate + ATP = 4-phospho-L-aspartate + ADP [RHEA:23776]
Step 2 of 4: aspartate-semialdehyde dehydrogenase (EC 1.2.1.11). Genes: asd (F0919_07140, A0A5M6CR48)
  L-aspartate 4-semialdehyde + phosphate + NADP(+) = 4-phospho-L-aspartate + NADPH + H(+) [RHEA:24284]
Step 3 of 4: 4-hydroxy-tetrahydrodipicolinate synthase (EC 4.3.3.7). Genes: dapA (F0919_13925, A0A5M6CGS1)
  L-aspartate 4-semialdehyde + pyruvate = (2S,4S)-4-hydroxy-2,3,4,5-tetrahydrodipicolinate + H2O + H(+) [RHEA:34171]
Step 4 of 4: 4-hydroxy-tetrahydrodipicolinate reductase (EC 1.17.1.8). Genes: dapB (F0919_15030, A0A5M6CAU3)
  (S)-2,3,4,5-tetrahydrodipicolinate + NAD(+) + H2O = (2S,4S)-4-hydroxy-2,3,4,5-tetrahydrodipicolinate + NADH + H(+) [RHEA:35323]
  (S)-2,3,4,5-tetrahydrodipicolinate + NADP(+) + H2O = (2S,4S)-4-hydroxy-2,3,4,5-tetrahydrodipicolinate + NADPH + H(+) [RHEA:35331]

Sub-pathway: DL-2,6-diaminopimelate from LL-2,6-diaminopimelate
Step 1 of 1: diaminopimelate epimerase (EC 5.1.1.7). Genes: dapF (F0919_11590, A0A5M6CDD7)
  (2S,6S)-2,6-diaminopimelate = meso-2,6-diaminopimelate [RHEA:15393]

Sub-pathway: L-lysine from DL-2,6-diaminopimelate
Step 1 of 1: diaminopimelate decarboxylase (EC 4.1.1.20). Genes: lysA (F0919_09855, A0A5M6CNP1)
  meso-2,6-diaminopimelate + H(+) = L-lysine + CO2 [RHEA:15101]
